Pathway: Integrated stress response (ISR) signaling pathway - Leucobacter aridicollis
KEGG pathway lari04156
Organism: Leucobacter aridicollis (Prokaryotes > Bacteria > Actinomycetota > Leucobacter)
The steps and any description are KEGG's general ones. This genome's genes are matched to them by orthology.
Class: Cellular Processes > Cell growth and death

Genes
- KI794_09560: HSP90 family protein [K04079]
- KI794_08320: tRNA-Ile [K14230]
- KI794_10190: tRNA-Met [K14230]
- KI794_10195: tRNA-Met [K14230]
- KI794_15710: tRNA-Met [K14230]
- dnaK (KI794_01245): molecular chaperone DnaK [K04043]
- groL (KI794_13540): chaperonin GroEL [K04077; EC 5.6.1.7]
